Glyoxylate and dicarboxylate metabolism in Enterobacter mori LMG 25706
Subsystem of AGORA2 Enterobacter mori LMG 25706, a genome-scale metabolic model of Enterobacter mori LMG 25706, version 2.01. It holds 7 reactions and 13 genes.

1. Formate Dehydrogenase, EC 1.2.1.2
   Formate + NAD+ => CO2 + NADH  (cytosol)
   Genes: ENTMO_RS0112715 or (ENTMO_RS0112725 or ENTMO_RS24115) or ENTMO_RS0112720 or ENTMO_RS0115505 or ENTMO_RS0123215 or ENTMO_RS0123205 or ENTMO_RS0123210
   Rhea 15988; KEGG R00519; MetaNetX MNXR99475

2. Glycolaldehyde dehydrogenase, EC 1.2.1.21
   glycolaldehyde + H2O + NAD+ <=> glycolate + 2 H+ + NADH  (cytosol)
   Genes: ENTMO_RS0111765
   MetaNetX MNXR2565

3. Glyoxylate Oxidase
   glyoxylate + H2O + NAD+ => 2 H+ + NADH + oxalate(2-)  (cytosol)
   Genes: ENTMO_RS0120045 or ENTMO_RS0103310
   MetaNetX MNXR100304

4. lacaldehyde reductase (S-propane-1,2-diol forming), EC 1.1.1.77
   H+ + (S)-lactaldehyde + NADH <=> (S)-propane-1,2-diol + NAD+  (cytosol)
   Rhea 15936; KEGG R02258; MetaNetX MNXR95714

5. Phosphoglycolate Phosphatase, EC 3.1.3.18
   2-phosphonatoglycolate(3-) + H2O => glycolate + phosphate  (cytosol)
   Genes: ENTMO_RS0122155
   MetaNetX MNXR4193

6. tartronate semialdehyde reductase irreversible
   2-Hydroxy-3-oxopropanoate + H+ + NADH => D-glycerate + NAD+  (cytosol)
   Genes: ENTMO_RS0121220

7. tartronate semialdehyde reductase, NADP, EC 1.1.1.60
   2-Hydroxy-3-oxopropanoate + H+ + NADPH <=> D-glycerate + NADP+  (cytosol)
   Genes: ENTMO_RS0121220
   MetaNetX MNXR6034

Genes: ENTMO_RS0112715, ENTMO_RS0112725, ENTMO_RS24115, ENTMO_RS0112720, ENTMO_RS0115505, ENTMO_RS0123215, ENTMO_RS0123205, ENTMO_RS0123210, ENTMO_RS0111765, ENTMO_RS0120045, ENTMO_RS0103310, ENTMO_RS0122155, ENTMO_RS0121220